mRNA surveillance pathway - Methanosarcina barkeri MS
KEGG pathway mby03015
Organism: Methanosarcina barkeri MS (Prokaryotes > Archaea > Methanobacteriota > Methanosarcina)
Genes are placed on KEGG's reference pathway by orthology. The organism may not use every step.
Class: Genetic Information Processing > Translation

[Genes]
  MSBRM_2630: Eukaryotic peptide chain release factor subunit 1 [K03265]
  MSBRM_3487: Eukaryotic peptide chain release factor subunit 1 [K03265]
  MSBRM_2884: putative cell division protein [K06965]
